UMP biosynthesis via de novo pathway in Microsporum canis CBS 113480

Class: Pyrimidine metabolism. Proteins placed by automatic annotation (unreviewed entries).

Sub-pathway: (S)-dihydroorotate from bicarbonate
Step 2 of 3: aspartate carbamoyltransferase (EC 2.1.3.2); carbamoyl-phosphate synthase (glutamine-hydrolyzing) (EC 6.3.5.5); carbamoyl-phosphate synthase (ammonia) (EC 6.3.4.16); glutaminase (EC 3.5.1.2). Genes: MCYG_02948 (C5FKA7)
  carbamoyl phosphate + L-aspartate = N-carbamoyl-L-aspartate + phosphate + H(+) [RHEA:20013]
  hydrogencarbonate + L-glutamine + 2 ATP + H2O = carbamoyl phosphate + L-glutamate + 2 ADP + phosphate + 2 H(+) [RHEA:18633]
  hydrogencarbonate + NH4(+) + 2 ATP = carbamoyl phosphate + 2 ADP + phosphate + 2 H(+) [RHEA:18029]
  L-glutamine + H2O = L-glutamate + NH4(+) [RHEA:15889]

Sub-pathway: orotate from (S)-dihydroorotate (quinone route)
Step 1 of 1: dihydroorotate dehydrogenase (quinone) (EC 1.3.5.2). Genes: MCYG_02112 (C5FIM4)
  (S)-dihydroorotate + a quinone = orotate + a quinol [RHEA:30187]

Sub-pathway: UMP from orotate
Step 1 of 2: orotate phosphoribosyltransferase (EC 2.4.2.10). Genes: MCYG_02221 (C5FFF5)
  orotidine 5'-phosphate + diphosphate = orotate + 5-phospho-alpha-D-ribose 1-diphosphate [RHEA:10380]
Step 2 of 2: orotidine-5'-phosphate decarboxylase (EC 4.1.1.23). Genes: MCYG_04504 (C5FPT0)
  orotidine 5'-phosphate + H(+) = UMP + CO2 [RHEA:11596]

Not placed at a step:
Other members. Genes: MCYG_02534 (C5FG30)
